Pathway: alpha-Linolenic acid metabolism - Paenimyroides aestuarii
KEGG pathway paae00592
Organism: Paenimyroides aestuarii (Prokaryotes > Bacteria > Bacteroidota > Paenimyroides)
Projected from a reference pathway through KEGG orthologs, so not all of it need apply to this organism.
Class: Metabolism > Lipid metabolism

## Reactions
  3-Oxo-OPC8-CoA => OPC6-CoA. OPC6-CoA + Acetyl-CoA <=> CoA + 3-Oxo-OPC8-CoA (R07891, EC 2.3.1.16). Catalysed by acetyl-CoA acyltransferase: NPX36_13630.
  3-Oxo-OPC6-CoA => OPC4-CoA. OPC4-CoA + Acetyl-CoA <=> CoA + 3-Oxo-OPC6-CoA (R07895, EC 2.3.1.16). Catalysed by acetyl-CoA acyltransferase: NPX36_13630.
  3-Oxo-OPC4-CoA => (+)-7-Isojasmonic acid CoA. (+)-7-Isojasmonic acid CoA + Acetyl-CoA <=> CoA + 3-Oxo-OPC4-CoA (R07899, EC 2.3.1.16). Catalysed by acetyl-CoA acyltransferase: NPX36_13630.
